Glutathione biosynthesis in Novosphingobium sediminis

Class: Sulfur metabolism. Proteins placed by automatic annotation (unreviewed entries).

Sub-pathway: glutathione from L-cysteine and L-glutamate
Step 2 of 2: glutathione synthase (EC 6.3.2.3). Genes: gshB (NSE01_24710, A0A512ALP7)
  gamma-L-glutamyl-L-cysteine + glycine + ATP = glutathione + ADP + phosphate + H(+) [RHEA:13557]
